A KEGG organism pathway
Organism: Apaloderma vittatum (bar-tailed trogon) (Eukaryotes > Animals > Birds > other Telluraves)
The steps and any description are KEGG's general ones. This genome's genes are matched to them by orthology.
Only part of this genome's gene assignments is listed here.

## Reaction sequence 1
1. GTP => Formamidopyrimidine nucleoside triphosphate. GTP + H2O <=> Formamidopyrimidine nucleoside triphosphate (R00428, EC 3.5.4.16). Catalysed by GTP cyclohydrolase IA: GCH1 (104271217).
2. Formamidopyrimidine nucleoside triphosphate => 2,5-Diaminopyrimidine nucleoside triphosphate. Formamidopyrimidine nucleoside triphosphate + H2O <=> 2,5-Diaminopyrimidine nucleoside triphosphate + Formate (R05046, EC 3.5.4.16). Catalysed by GTP cyclohydrolase IA: GCH1.
3. 2,5-Diaminopyrimidine nucleoside triphosphate <=> 2,5-Diamino-6-(5'-triphosphoryl-3',4'-trihydroxy-2'-oxopentyl)-amino-4-oxopyrimidine (R05048, EC 3.5.4.16). Catalysed by GTP cyclohydrolase IA: GCH1.
4. 2,5-Diamino-6-(5'-triphosphoryl-3',4'-trihydroxy-2'-oxopentyl)-amino-4-oxopyrimidine => 7,8-Dihydroneopterin 3'-triphosphate. 7,8-Dihydroneopterin 3'-triphosphate + H2O <=> 2,5-Diamino-6-(5'-triphosphoryl-3',4'-trihydroxy-2'-oxopentyl)-amino-4-oxopyrimidine (R04639, EC 3.5.4.16). Catalysed by GTP cyclohydrolase IA: GCH1.
5. 7,8-Dihydroneopterin 3'-triphosphate => 6-Pyruvoyltetrahydropterin. 7,8-Dihydroneopterin 3'-triphosphate <=> 6-Pyruvoyltetrahydropterin + Triphosphate (R04286, EC 4.2.3.12). Catalysed by 6-pyruvoyltetrahydropterin/6-carboxytetrahydropterin synthase: PTS (104279545).
6. 6-Pyruvoyltetrahydropterin => Tetrahydrobiopterin. Tetrahydrobiopterin + 2 NADP+ <=> 6-Pyruvoyltetrahydropterin + 2 NADPH + 2 H+ (R08208, EC 1.1.1.153). Catalysed by sepiapterin reductase: SPR (104267269).

## Reaction sequence 2
1. GTP => (8S)-3',8-Cyclo-7,8-dihydroguanosine 5'-triphosphate. GTP + S-Adenosyl-L-methionine + Reduced acceptor <=> (8S)-3',8-Cyclo-7,8-dihydroguanosine 5'-triphosphate + 5'-Deoxyadenosine + L-Methionine + Acceptor (R09394, EC 4.1.99.22). Catalysed by GTP 3',8-cyclase / cyclic pyranopterin monophosphate synthase: MOCS1 (104268587).
2. (8S)-3',8-Cyclo-7,8-dihydroguanosine 5'-triphosphate => Precursor Z. (8S)-3',8-Cyclo-7,8-dihydroguanosine 5'-triphosphate + H2O <=> Precursor Z + Diphosphate (R11372, EC 4.6.1.17). Catalysed by GTP 3',8-cyclase / cyclic pyranopterin monophosphate synthase: MOCS1.
3. Precursor Z => Molybdopterin. Precursor Z + 2 Thiocarboxy-[sulfur-carrier protein] <=> Molybdopterin + 2 Sulfur-carrier protein (R09395, EC 2.8.1.12). Catalysed by molybdopterin synthase catalytic subunit: 104280411.
4. Molybdopterin => Adenylated molybdopterin. ATP + Molybdopterin <=> Diphosphate + Adenylated molybdopterin (R09726, EC 2.7.7.75). Catalysed by gephyrin: GPHN (104280966).
5. Adenylated molybdopterin => Molybdoenzyme molybdenum cofactor. Adenylated molybdopterin + Molybdate <=> Molybdoenzyme molybdenum cofactor + AMP + H2O (R09735, EC 2.10.1.1). Catalysed by gephyrin: GPHN.

## Reaction sequence 3 (genes listed for only part of it)
1. GTP => Formamidopyrimidine nucleoside triphosphate. Reaction R00428 (GCH1), as in step 1 of reaction sequence 1.
2. Formamidopyrimidine nucleoside triphosphate => 2,5-Diaminopyrimidine nucleoside triphosphate. Reaction R05046 (GCH1), as in step 2 of reaction sequence 1.
3. 2,5-Diaminopyrimidine nucleoside triphosphate => 2,5-Diamino-6-(5'-triphosphoryl-3',4'-trihydroxy-2'-oxopentyl)-amino-4-oxopyrimidine. Reaction R05048 (GCH1), as in step 3 of reaction sequence 1.
4. 2,5-Diamino-6-(5'-triphosphoryl-3',4'-trihydroxy-2'-oxopentyl)-amino-4-oxopyrimidine => 7,8-Dihydroneopterin 3'-triphosphate. Reaction R04639 (GCH1), as in step 4 of reaction sequence 1.
5. 7,8-Dihydroneopterin 3'-triphosphate => Dihydroneopterin phosphate. Reaction R04638.
6. Dihydroneopterin phosphate => 7,8-Dihydroneopterin. Reaction R04621.
- Alternative to steps 5-6: 7,8-Dihydroneopterin 3'-triphosphate => 7,8-Dihydroneopterin. 7,8-Dihydroneopterin 3'-triphosphate + 3 H2O <=> 7,8-Dihydroneopterin + 3 Orthophosphate (R04620, EC 3.1.3.1). Catalysed by alkaline phosphatase: 104276966, 104276967.
7. 7,8-Dihydroneopterin => 6-(Hydroxymethyl)-7,8-dihydropterin. Reaction R03504.
8. 6-(Hydroxymethyl)-7,8-dihydropterin => 6-Hydroxymethyl-7,8-dihydropterin diphosphate. Reaction R03503.
9. From the product of step 7: 6-(Hydroxymethyl)-7,8-dihydropterin => Dihydropteroate. Reaction R03066.
10. From the product of step 8: 6-Hydroxymethyl-7,8-dihydropterin diphosphate => Dihydropteroate. Reaction R03067.
11. Dihydropteroate => Dihydrofolate. Reaction R02237.
12. Dihydrofolate <=> Tetrahydrofolate. Tetrahydrofolate + NAD+ <=> Dihydrofolate + NADH + H+ (R00936, EC 1.5.1.3). Catalysed by dihydrofolate reductase: 104278237. Alternatively: Tetrahydrofolate + NADP+ <=> Dihydrofolate + NADPH + H+ (R00939, EC 1.5.1.3). Catalysed by dihydrofolate reductase: 104278237.

## Further reactions
- 7,8-Dihydroneopterin 3'-triphosphate => 6-Carboxy-5,6,7,8-tetrahydropterin. 7,8-Dihydroneopterin 3'-triphosphate + H2O <=> 6-Carboxy-5,6,7,8-tetrahydropterin + Acetaldehyde + Triphosphate (R09959, EC 4.1.2.50). Catalysed by 6-pyruvoyltetrahydropterin/6-carboxytetrahydropterin synthase: PTS.
- Dihydrofolate <=> Folate. Dihydrofolate + NAD+ <=> Folate + NADH + H+ (R02235, EC 1.5.1.3). Catalysed by dihydrofolate reductase: 104278237.
- Folate => Tetrahydrofolate. Tetrahydrofolate + 2 NAD+ <=> Folate + 2 NADH + 2 H+ (R00937, EC 1.5.1.3). Catalysed by dihydrofolate reductase: 104278237.
- Folate => Tetrahydrofolate. Tetrahydrofolate + 2 NADP+ <=> Folate + 2 NADPH + 2 H+ (R00940, EC 1.5.1.3). Catalysed by dihydrofolate reductase: 104278237.
- Dihydrofolate <=> Folate. Dihydrofolate + NADP+ <=> Folate + NADPH + H+ (R02236, EC 1.5.1.3). Catalysed by dihydrofolate reductase: 104278237.
- 6-Pyruvoyltetrahydropterin => 6-Lactoyl-5,6,7,8-tetrahydropterin. 6-Lactoyl-5,6,7,8-tetrahydropterin + NADP+ <=> 6-Pyruvoyltetrahydropterin + NADPH + H+ (R04285, EC 1.1.1.184, 1.1.1.21). Catalysed by aldehyde reductase: 104267593, AKR1B10 (104267595), 104267956, 104277189; carbonyl reductase 1: 104267740.
- 6-Lactoyl-5,6,7,8-tetrahydropterin => Tetrahydrobiopterin. Tetrahydrobiopterin + NADP+ <=> 6-Lactoyl-5,6,7,8-tetrahydropterin + NADPH + H+ (R01813, EC 1.1.1.153). Catalysed by sepiapterin reductase: SPR.
- Tetrahydrobiopterin => 4a-Hydroxytetrahydrobiopterin. L-Phenylalanine + Tetrahydrobiopterin + Oxygen <=> L-Tyrosine + 4a-Hydroxytetrahydrobiopterin (R07211, EC 1.14.16.1). Catalysed by phenylalanine-4-hydroxylase: PAH (104277175).
- 4a-Hydroxytetrahydrobiopterin => Dihydrobiopterin. 4a-Hydroxytetrahydrobiopterin <=> Dihydrobiopterin + H2O (R04734, EC 4.2.1.96). Catalysed by 4a-hydroxytetrahydrobiopterin dehydratase: PCBD1 (104268869).
- Dihydrobiopterin <=> Tetrahydrobiopterin. Dihydrobiopterin + NADH + H+ <=> Tetrahydrobiopterin + NAD+ (R01793, EC 1.5.1.34). Catalysed by dihydropteridine reductase: QDPR (104274365).
- Tetrahydrobiopterin => 4a-Hydroxytetrahydrobiopterin. L-Tyrosine + Tetrahydrobiopterin + Oxygen <=> 3,4-Dihydroxy-L-phenylalanine + 4a-Hydroxytetrahydrobiopterin (R07212, EC 1.14.16.2). Catalysed by tyrosine 3-monooxygenase: 104277176, TH (104279701).
- Tetrahydrobiopterin => 4a-Hydroxytetrahydrobiopterin. L-Tryptophan + Tetrahydrobiopterin + Oxygen <=> 5-Hydroxy-L-tryptophan + 4a-Hydroxytetrahydrobiopterin (R07213, EC 1.14.16.4). Catalysed by tryptophan 5-monooxygenase: TPH1 (104267077), TPH2 (104275630).
- Dihydrobiopterin <=> Tetrahydrobiopterin. Dihydrobiopterin + NADPH + H+ <=> Tetrahydrobiopterin + NADP+ (R01794, EC 1.5.1.34). Catalysed by dihydropteridine reductase: QDPR.
- 7,8-Dihydrobiopterin => Tetrahydrobiopterin. Tetrahydrobiopterin + NADP+ <=> 7,8-Dihydrobiopterin + NADPH + H+ (R11765, EC 1.5.1.3). Catalysed by dihydrofolate reductase: 104278237.
- Sepiapterin => 7,8-Dihydrobiopterin. 7,8-Dihydrobiopterin + NADP+ <=> Sepiapterin + NADPH + H+ (R02975, EC 1.1.1.153, 1.1.1.184). Catalysed by sepiapterin reductase: SPR; carbonyl reductase 1: 104267740.
- 6-Pyruvoyltetrahydropterin => 6-(1'-Hydroxy-2'-oxopropyl)-tetrahydropterin. 6-(1'-Hydroxy-2'-oxopropyl)-tetrahydropterin + NADP+ <=> 6-Pyruvoyltetrahydropterin + NADPH + H+ (R11763, EC 1.1.1.153). Catalysed by sepiapterin reductase: SPR.
- 6-(1'-Hydroxy-2'-oxopropyl)-tetrahydropterin => Tetrahydrobiopterin. Tetrahydrobiopterin + NADP+ <=> 6-(1'-Hydroxy-2'-oxopropyl)-tetrahydropterin + NADPH + H+ (R11764, EC 1.1.1.21). Catalysed by aldehyde reductase: 104267593, AKR1B10, 104267956, 104277189.
- Molybdoenzyme molybdenum cofactor => Thio-molybdenum cofactor. Molybdoenzyme molybdenum cofactor + L-Cysteine + Reduced acceptor + H+ <=> Thio-molybdenum cofactor + L-Alanine + H2O + Acceptor (R11583, EC 2.8.1.9). Catalysed by molybdenum cofactor sulfurtransferase: MOCOS (104270961).
- THF-polyglutamate => Tetrahydrofolate. THF-polyglutamate + (n-1) H2O <=> Tetrahydrofolate + (n-1) L-Glutamate (R04242, EC 3.4.19.9). Catalysed by gamma-glutamyl hydrolase: GGH (104271515).

Name of this pathway: Folate biosynthesis - Apaloderma vittatum (bar-tailed trogon)
KEGG pathway avit00790
Class: Metabolism > Metabolism of cofactors and vitamins

## Modules complete in this genome
- Tetrahydrobiopterin biosynthesis, GTP => BH4 (M00842)
- Molybdenum cofactor biosynthesis, GTP => molybdenum cofactor (M00880)
